Organism: Rhodothermus marinus DSM 4252, genome GCF_000024845.1 (Other_Bacteria); 10 of 16 orthologous groups of one pathway present.

- RsmA, 16S rRNA A1518 and A1519 N6-dimethyltransferase RsmA/KsgA/DIM1 (COG0030; EC 2.1.1.182): RMAR_RS13020 (WP_012845086.1, 266 aa)
  adenosine(1518)/adenosine(1519) in 16S rRNA + 4 S-adenosyl-L-methionine = N(6)-dimethyladenosine(1518)/N(6)-dimethyladenosine(1519) in 16S rRNA + 4 S-adenosyl-L-homocysteine + 4 H(+)
- RsmB, 16S rRNA C967 or C1407 C5-methylase, RsmB/RsmF family (COG0144; EC 2.1.1.176): RMAR_RS01755 (WP_012842863.1, 434 aa), RMAR_RS03505 (WP_244870250.1, 317 aa), RMAR_RS04550 (WP_012843424.1, 453 aa), RMAR_RS13100 (WP_041806426.1, 304 aa)
  cytidine(967) in 16S rRNA + S-adenosyl-L-methionine = 5-methylcytidine(967) in 16S rRNA + S-adenosyl-L-homocysteine + H(+)
- RsmD, 16S rRNA G966 N2-methylase RsmD (COG0742; EC 2.1.1.171): RMAR_RS01290 (WP_012842773.1, 182 aa)
  guanosine(966) in 16S rRNA + S-adenosyl-L-methionine = N(2)-methylguanosine(966) in 16S rRNA + S-adenosyl-L-homocysteine + H(+)
- RsmE, 16S rRNA U1498 N3-methylase RsmE (COG1385; EC 2.1.1.193): RMAR_RS09580 (WP_012844419.1, 239 aa)
  uridine(1498) in 16S rRNA + S-adenosyl-L-methionine = N(3)-methyluridine(1498) in 16S rRNA + S-adenosyl-L-homocysteine + H(+)
- RsmG, 16S rRNA G527 N7-methylase RsmG (COG0357; EC 2.1.1.170): RMAR_RS13790 (WP_041806443.1, 228 aa)
  guanosine(527) in 16S rRNA + S-adenosyl-L-methionine = N(7)-methylguanosine(527) in 16S rRNA + S-adenosyl-L-homocysteine
- RmsH, 16S rRNA C1402 N4-methylase RsmH (COG0275; EC 2.1.1.199): RMAR_RS05990 (WP_144295430.1, 202 aa), RMAR_RS13555 (WP_012845189.1, 327 aa)
  cytidine(1402) in 16S rRNA + S-adenosyl-L-methionine = N(4)-methylcytidine(1402) in 16S rRNA + S-adenosyl-L-homocysteine + H(+)
- RsmI, 16S rRNA C1402 (ribose-2'-O) methylase RsmI (COG0313; EC 2.1.1.198): RMAR_RS01215 (WP_012842758.1, 246 aa)
  cytidine(1402) in 16S rRNA + S-adenosyl-L-methionine = 2'-O-methylcytidine(1402) in 16S rRNA + S-adenosyl-L-homocysteine + H(+)
- RimM, 16S rRNA maturation factor RimM (COG0806): RMAR_RS05105 (WP_012843534.1, 179 aa)
- RsuA, 16S rRNA U516 or 23S rRNA U2605 pseudouridylate synthase RsuA (COG1187; EC 5.4.99.19): RMAR_RS06580 (WP_012843821.1, 268 aa), RMAR_RS13440 (WP_012845167.1, 201 aa)
  uridine(516) in 16S rRNA = pseudouridine(516) in 16S rRNA
- YbeY, 16S rRNA maturation RNase YbeY (COG0319): RMAR_RS01200 (WP_012842755.1, 146 aa)
Not found in this genome: RsmC (COG2813), IMP4 (COG2136), Nop10 (COG2260), Tsr3 (COG2042), GAR1 (COG3277), RlmE (COG0293)

Pathway or system: 16S rRNA modification.
